Organism: Dorcoceras hygrometricum
Source: PlantRegMap
Method: promoter scan with the factor's binding motif, no further support

Genes with the motif in their promoter (424):
F511_00960, F511_04812, F511_27902, F511_02645, F511_31155, F511_15335, F511_22085, F511_36556, F511_45659, F511_31760, F511_00299, F511_13328, F511_08620, F511_31918, F511_45372, F511_17669, F511_21468, F511_06617, F511_17531, F511_12848, F511_24916, F511_31899, F511_03763, F511_13198, F511_12148,
F511_17012, F511_24342, F511_11151, F511_13689, F511_14371, F511_07639, F511_08516, F511_32304, F511_21871, F511_24231, F511_12421, F511_43346, F511_30891, F511_39334, F511_00578, F511_01743, F511_31278, F511_25002, F511_12961, F511_33851, F511_03016, F511_23747, F511_31028, F511_13225, F511_04793,
F511_38524, F511_18643, F511_28817, F511_28221, F511_15326, F511_30540, F511_27430, F511_15670, F511_42151, F511_18934, F511_35775, F511_28426, F511_16662, F511_33976, F511_46990, F511_15502, F511_12110, F511_43528, F511_39302, F511_21720, F511_29854, F511_35342, F511_22632, F511_29887, F511_11577,
F511_17462, F511_10577, F511_01083, F511_06364, F511_22687, F511_00179, F511_06132, F511_15620, F511_10956, F511_43155, F511_40095, F511_41915, F511_08380, F511_07010, F511_02322, F511_30494, F511_42971, F511_15861, F511_21811, F511_07018, F511_05201, F511_27458, F511_15617, F511_30344, F511_26447,
F511_37813, F511_42632, F511_02851, F511_33132, F511_18924, F511_22872, F511_16144, F511_28243, F511_32028, F511_15483, F511_28041, F511_06119, F511_23749, F511_23746, F511_35711, F511_42245, F511_40062, F511_07268, F511_00098, F511_03315, F511_04459, F511_32493, F511_07267, F511_08193, F511_01514,
F511_07870, F511_07318, F511_00419, F511_38855, F511_16127, F511_10269, F511_39852, F511_01613, F511_21233, F511_43290, F511_34569, F511_38572, F511_19123, F511_16746, F511_26418, F511_00185, F511_25996, F511_02210, F511_41023, F511_13330, F511_25465, F511_07516, F511_19815, F511_25161, F511_42908,
F511_36606, F511_37079, F511_13987, F511_22893, F511_10116, F511_09720, F511_14877, F511_06324, F511_20817, F511_06376, F511_37092, F511_10386, F511_06861, F511_25020, F511_04644, F511_19366, F511_31082, F511_26132, F511_07364, F511_40788, F511_42733, F511_31699, F511_15648, F511_44418, F511_32511,
F511_34394, F511_05247, F511_10782, F511_13370, F511_26502, F511_26506, F511_18679, F511_12769, F511_04417, F511_20864, F511_12744, F511_15947, F511_44501, F511_20311, F511_25961, F511_09657, F511_30158, F511_02868, F511_21579, F511_34123, F511_41928, F511_39633, F511_23347, F511_33336, F511_05048,
F511_20248, F511_28532, F511_41938, F511_41723, F511_33714, F511_34174, F511_43529, F511_09912, F511_26039, F511_13304, F511_41152, F511_13249, F511_14039, F511_27480, F511_02853, F511_05822, F511_35570, F511_32301, F511_15961, F511_07766, F511_41072, F511_13580, F511_02253, F511_01782, F511_07021,
F511_00453, F511_41986, F511_10278, F511_02507, F511_03543, F511_19225, F511_22881, F511_02820, F511_24142, F511_24534, F511_27121, F511_27347, F511_47650, F511_46386, F511_24579, F511_29560, F511_03411, F511_05047, F511_23683, F511_44631, F511_42210, F511_04651, F511_01567, F511_00268, F511_40250,
F511_08457, F511_17099, F511_45019, F511_25347, F511_30237, F511_28482, F511_25233, F511_10613, F511_05227, F511_25747, F511_39066, F511_23748, F511_22650, F511_43116, F511_27841, F511_23258, F511_31997, F511_30086, F511_31594, F511_23167, F511_12873, F511_05960, F511_06852, F511_06684, F511_09587,
F511_21725, F511_40440, F511_23195, F511_28498, F511_25019, F511_22624, F511_03237, F511_03702, F511_19168, F511_34694, F511_19245, F511_22123, F511_44311, F511_09780, F511_43656, F511_03778, F511_16150, F511_12989, F511_37020, F511_17192, F511_21498, F511_03490, F511_12126, F511_42594, F511_23882,
F511_04051, F511_39916, F511_00977, F511_06396, F511_29060, F511_27233, F511_45587, F511_36184, F511_00512, F511_03607, F511_03780, F511_17681, F511_18226, F511_35486, F511_11809, F511_03749, F511_43437, F511_00660, F511_14010, F511_15668, F511_21534, F511_14799, F511_41826, F511_01780, F511_13474,
F511_22324, F511_15999, F511_22480, F511_20618, F511_31542, F511_18313, F511_47239, F511_32019, F511_00499, F511_01614, F511_18414, F511_41109, F511_05654, F511_20697, F511_39075, F511_29913, F511_20362, F511_12757, F511_44620, F511_20613, F511_13595, F511_40596, F511_16158, F511_34816, F511_02972,
F511_32463, F511_15239, F511_16057, F511_05925, F511_25336, F511_26493, F511_12009, F511_45270, F511_30246, F511_37818, F511_04760, F511_06913, F511_05395, F511_00974, F511_47619, F511_12079, F511_29610, F511_43948, F511_10426, F511_20209, F511_20131, F511_01216, F511_35042, F511_00280, F511_29329,
F511_12392, F511_03410, F511_16866, F511_06007, F511_38214, F511_46458, F511_33949, F511_36160, F511_02666, F511_20392, F511_38515, F511_09593, F511_11933, F511_16024, F511_22259, F511_30374, F511_03103, F511_11682, F511_23839, F511_44142, F511_26988, F511_30927, F511_41942, F511_32818, F511_01858,
F511_03947, F511_29704, F511_43291, F511_39326, F511_01241, F511_05772, F511_33584, F511_05730, F511_33045, F511_22537, F511_17778, F511_10277, F511_37068, F511_07269, F511_44744, F511_43736, F511_11203, F511_28693, F511_13854, F511_23035, F511_43758, F511_06890, F511_37990, F511_38083

Regulon: F511_02594 targets
